Organism: Ricinus communis. Proteins placed by automatic annotation (unreviewed entries).

Sub-pathway: sucrose from D-fructose 6-phosphate and UDP-alpha-D-glucose
Step 2 of 2: sucrose-phosphate phosphatase (EC 3.1.3.24). Genes: Q4FCW2
  sucrose 6(F)-phosphate + H2O = sucrose + phosphate [RHEA:19289]

Pathway: sucrose biosynthesis (glycan biosynthesis) in Ricinus communis.
